Riboflavin/FAD biosynthesis in Candidatus Fermentimicrarchaeum limneticum

Genome GCA_013426015.1 (Other_Archaea); 2 of 12 orthologous groups present.

- RifK, Archaeal riboflavin kinase (COG1339; EC 2.7.1.161): Sv326_0640 (QLJ52815.1, 222 aa)
  riboflavin + CTP = CDP + FMN + H(+)
- RibL, FAD synthase (COG0615; EC 2.7.7.2): Sv326_1296 (QLJ53471.1, 142 aa)
  FMN + ATP + H(+) = FAD + diphosphate
Not found in this genome: ribA (COG0807), gch3 (COG2429), ArfB (COG1402), RibD1 (COG0117), RibD2 (COG1985), RibB (COG0108), RibE (COG0054), RibC (COG0307), RibCA (COG1731), RibF1 (COG0196)
